Organism: Tarenaya hassleriana
Source: MapMan bin assignment (PLAZA 5.0)

Genes assigned to this bin (1):
- THA.LOC104818481

MapMan bin: Multi-process regulation > Programmed Cell Death (PCD) system > CPR5-CKI signalling pathway > regulatory nucleoporin (CPR5)
Identifier: 27.2.9.1
Parent bin: Multi-process regulation > Programmed Cell Death (PCD) system > CPR5-CKI signalling pathway
